Organism: Cucumis sativus
Source: MapMan bin assignment (MapMan store resource 536)

Genes assigned to this bin (2):
- csav3_6g052350
- csav3_1g037330

MapMan bin: Vesicle trafficking > retrograde trafficking > Coat protein I (COPI) coatomer machinery > coat protein recruiting > ARF-GTPase activation > class III ARF-GAP protein
Identifier: 22.2.1.2.3.3
Parent bin: Vesicle trafficking > retrograde trafficking > Coat protein I (COPI) coatomer machinery > coat protein recruiting > ARF-GTPase activation
